One subsystem of SRR22360824_bin.21 (ParkinsonLab/Chicken_microbiome), a genome-scale metabolic model of Candidatus Gallimonas gallistercoris: 4 reactions and 3 genes.

reaction | equation | compartment | EC | gene rule | PMID
1,2-Ethanediol:NAD+ oxidoreductase | NAD + 1,2-Ethanediol <=> H+ + NADH + Glycolaldehyde | cytosol | 1.1.1.77 | k141_161865_1212_409 | -
Propane-1,2-diol:NAD+ oxidoreductase | NAD + 1,2-Propanediol <=> H+ + NADH + L-Lactaldehyde | cytosol | 1.1.1.77 | k141_161865_1212_409 | -
(S)-Propane-1,2-diol:NAD+ oxidoreductase | NAD + (2S)-propane-1,2-diol <=> H+ + NADH + L-Lactaldehyde | cytosol | 1.1.1.77 | k141_22746_19117_20076 | -
(R)-Propane-1,2-diol:NAD+ oxidoreductase | NAD + (R)-1,2-Propanediol <=> H+ + NADH + D-Lactaldehyde | cytosol | 1.1.1.77 | k141_18277_5724_6644 | -

Genes: k141_161865_1212_409, k141_18277_5724_6644, k141_22746_19117_20076

Subsystem: L-lactaldehyde degradation (anaerobic)